A KEGG organism pathway
Organism: Spongiibacter taiwanensis (Prokaryotes > Bacteria > other Gammaproteobacteria > Spongiibacter)
Genes are placed on KEGG's reference pathway by orthology. The organism may not use every step.
Only part of this genome's gene assignments is listed here.

[Reactions]
* L-Selenocysteine => L-Alanine + Hydrogen selenide. L-Selenocysteine + Reduced acceptor <=> Hydrogen selenide + L-Alanine + Acceptor (R03599, EC 4.4.1.16). Catalysed by cysteine desulfurase / selenocysteine lyase: NCG89_15840.
* Selenate => Adenylyl selenate. ATP + Selenate <=> Diphosphate + Adenylyl selenate (R04929, EC 2.7.7.4). Catalysed by sulfate adenylyltransferase: sat (NCG89_15625).
* Selenohomocysteine => L-Selenomethionine. Selenohomocysteine + 5-Methyltetrahydropteroyltri-L-glutamate <=> L-Selenomethionine + Tetrahydropteroyltri-L-glutamate (R09365, EC 2.1.1.13, 2.1.1.14). Catalysed by 5-methyltetrahydrofolate--homocysteine methyltransferase: metH (NCG89_01165); 5-methyltetrahydropteroyltriglutamate--homocysteine methyltransferase: NCG89_02905.
* L-Selenomethionine => Selenomethionyl-tRNA(Met). ATP + L-Selenomethionine + tRNA(Met) <=> AMP + Diphosphate + Selenomethionyl-tRNA(Met) (R04773, EC 6.1.1.10). Catalysed by methionyl-tRNA synthetase: metG (NCG89_03895).
* Selenite => Hydrogen selenide. Hydrogen selenide + 3 NADP+ + 3 H2O <=> Selenite + 3 NADPH + 5 H+ (R03596, EC 1.8.1.9). Catalysed by thioredoxin reductase (NADPH): trxB (NCG89_01340).
* Methylselenic acid => Methaneselenol. 2 NADPH + 2 H+ + Methylselenic acid <=> 2 NADP+ + 2 H2O + Methaneselenol (R09372, EC 1.8.1.9). Catalysed by thioredoxin reductase (NADPH): trxB.

The pathway described above: Selenocompound metabolism - Spongiibacter taiwanensis
KEGG pathway staw00450
Class: Metabolism > Metabolism of other amino acids
